A KEGG organism pathway
Organism: Pectobacterium parvum (Prokaryotes > Bacteria > Enterobacteria > Pectobacterium)
Derived from the reference map by orthology, which does not show that the pathway is active here.

[Reactions]
  L-Tyrosine <=> 3-(4-Hydroxyphenyl)pyruvate. L-Tyrosine + 2-Oxoglutarate <=> 3-(4-Hydroxyphenyl)pyruvate + L-Glutamate (R00734, EC 2.6.1.1, 2.6.1.57, 2.6.1.9). Catalysed by aspartate aminotransferase: LOZ86_05495; aspartate aminotransferase: LOZ86_12455; histidinol-phosphate aminotransferase: LOZ86_10915, hisC (LOZ86_12645); aromatic-amino-acid transaminase: LOZ86_17655.
  4-Hydroxyphenylacetate => 3,4-Dihydroxyphenylacetate. 4-Hydroxyphenylacetate + Oxygen + NADH + H+ <=> 3,4-Dihydroxyphenylacetate + NAD+ + H2O (R02698, EC 1.14.14.9). Catalysed by 4-hydroxyphenylacetate 3-monooxygenase: LOZ86_20135.
  Succinate semialdehyde => Succinate. Succinate semialdehyde + NAD+ + H2O <=> Succinate + NADH + H+ (R00713, EC 1.2.1.16). Catalysed by succinate-semialdehyde dehydrogenase / glutarate-semialdehyde dehydrogenase: LOZ86_20510.
  Succinate semialdehyde => Succinate. Succinate semialdehyde + NADP+ + H2O <=> Succinate + NADPH + H+ (R00714, EC 1.2.1.16, 1.2.1.79). Catalysed by succinate-semialdehyde dehydrogenase / glutarate-semialdehyde dehydrogenase: LOZ86_20510.
  3-Hydroxyphenylacetate => 3,4-Dihydroxyphenylacetate. 3-Hydroxyphenylacetate + Oxygen + NADH + H+ <=> 3,4-Dihydroxyphenylacetate + NAD+ + H2O (R03299, EC 1.14.14.9). Catalysed by 4-hydroxyphenylacetate 3-monooxygenase: LOZ86_20135.
  3,4-Dihydroxyphenylethyleneglycol <=> 3,4-Dihydroxymandelaldehyde. 3,4-Dihydroxyphenylethyleneglycol + NAD+ <=> 3,4-Dihydroxymandelaldehyde + NADH + H+ (R04880, EC 1.1.1.1). Catalysed by S-(hydroxymethyl)glutathione dehydrogenase / alcohol dehydrogenase: LOZ86_13000; acetaldehyde dehydrogenase / alcohol dehydrogenase: adhE (LOZ86_10270).

The pathway described above: Tyrosine metabolism - Pectobacterium parvum
KEGG pathway ppav00350
Class: Metabolism > Amino acid metabolism
